Urea cycle in Jannaschia seohaensis

Class: Nitrogen metabolism. Proteins placed by automatic annotation (unreviewed entries).

Sub-pathway: L-ornithine and urea from L-arginine
Step 1 of 1: arginase (EC 3.5.3.1). Genes: BCF38_101345 (A0A2Y9A1E0)
  L-arginine + H2O = urea + L-ornithine [RHEA:20569]
